Organism: Oryza sativa Kitaake
Source: MapMan bin assignment (PLAZA 5.0)

Genes assigned to this bin (1):
- OsKitaake01g192400

MapMan bin: RNA processing > pre-mRNA splicing > U2-type-intron-specific major spliceosome > U2 small nuclear ribonucleoprotein particle (snRNP) > pre-mRNA splicing factor (SFPS/DRT111)
Identifier: 16.2.1.2.8
Parent bin: RNA processing > pre-mRNA splicing > U2-type-intron-specific major spliceosome > U2 small nuclear ribonucleoprotein particle (snRNP)
